MapMan bin: Photosynthesis > photophosphorylation > ATP synthase complex > assembly > assembly factor (CGL160)
Species: Vaccinium macrocarpon
Database: MapMan bin assignment (PLAZA 5.0)
Identifier: 1.1.9.3.1
Parent bin: Photosynthesis > photophosphorylation > ATP synthase complex > assembly

Genes assigned to this bin (1):
- vmacro12376
